Coenzyme F0 biosynthesis in Nonomuraea wenchangensis

Class: Cofactor biosynthesis. Proteins placed by automatic annotation (unreviewed entries).

Member: 5-amino-6-(D-ribitylamino)uracil--L-tyrosine 4-hydroxyphenyl transferase (EC 2.5.1.147); 7,8-didemethyl-8-hydroxy-5-deazariboflavin synthase (EC 4.3.1.32). Genes: SAMN05421811_114123 (A0A1I0LCC2)
  5-amino-6-(D-ribitylamino)uracil + L-tyrosine + S-adenosyl-L-methionine = 5-amino-5-(4-hydroxybenzyl)-6-(D-ribitylimino)-5,6-dihydrouracil + 2-iminoacetate + 5'-deoxyadenosine + L-methionine + H(+) [RHEA:55200]
  5-amino-5-(4-hydroxybenzyl)-6-(D-ribitylimino)-5,6-dihydrouracil + S-adenosyl-L-methionine = 7,8-didemethyl-8-hydroxy-5-deazariboflavin + 5'-deoxyadenosine + L-methionine + NH4(+) + H(+) [RHEA:55204]
